# Protein biosynthesis > translation initiation > mRNA loading > eIF-iso4F unwinding complex > component eIF-iso4E

Organism: Avicennia marina
Source: MapMan bin assignment (PLAZA 5.0)

Genes assigned to this bin (1):
- MSTRG.21924

Identifier: 17.4.2.4.1
Parent bin: Protein biosynthesis > translation initiation > mRNA loading > eIF-iso4F unwinding complex
